Pertussis - Vogesella sp. XCS3
KEGG pathway vox05133
Organism: Vogesella sp. XCS3 (Prokaryotes > Bacteria > Betaproteobacteria > Vogesella)
Genes are placed on KEGG's reference pathway by orthology. The organism may not use every step.
Only part of this genome's gene assignments is listed here.
Class: Human Diseases > Infectious disease: bacterial

[Genes]
  pagP (LCH97_11760): lipid IVA palmitoyltransferase [K12973; EC 2.3.1.251]
